D-alanine biosynthesis in Afipia broomeae ATCC 49717

Class: Amino-acid biosynthesis. Proteins placed by automatic annotation (unreviewed entries).

Sub-pathway: D-alanine from L-alanine
Step 1 of 1: alanine racemase (EC 5.1.1.1). Genes: HMPREF9695_01542 (K8PDD9)
  L-alanine = D-alanine [RHEA:20249]
